Organism: Miscanthus sinensis
Source: MapMan bin assignment (PLAZA 5.0)

Genes assigned to this bin (2):
- Misin13G166500
- Misin07G263600

MapMan bin: Amino acid metabolism > biosynthesis > aspartate family > aspartate-derived amino acids > methionine > salvage pathway > methylthioadenosine nucleosidase (MTN)
Identifier: 4.1.2.2.6.4.1
Parent bin: Amino acid metabolism > biosynthesis > aspartate family > aspartate-derived amino acids > methionine > salvage pathway
